EMBL GEMs Bosea vaviloviae SD260: Glycerophospholipid metabolism
Organism: Bosea vaviloviae SD260
138 reactions and 16 genes.
The model file names no subsystems; reactions are grouped by the subsystem or pathway that their identifiers have in BiGG, VMH, KEGG or MetaCyc, so a group may be only a fragment of its pathway.

reaction | equation | compartment | EC | gene rule | PMID
Acyl-(acyl carrier protein):phosphate acyltransferase (C12:0) | Dodecanoyl-ACP (n-C12:0ACP) + H+ + Phosphate -> Acyl carrier protein + Dodecanoly-phosphate (n-C12:0) | cytosol | - | WP_082365286.1 or (WP_054207921.1 and WP_082365286.1) | -
Acyl-phosphate:glycerol-3-phosphate acyltransferase (C12:0) | Dodecanoly-phosphate (n-C12:0) + Glycerol 3-phosphate -> 1-dodecanoyl-sn-glycerol 3-phosphate + H+ + Phosphate | cytosol | - | WP_054207794.1 | -
1-tetradecanoyl-sn-glycerol 3-phosphate O-acyltransferase (n-C12:0) | 1-dodecanoyl-sn-glycerol 3-phosphate + Dodecanoyl-ACP (n-C12:0ACP) -> Acyl carrier protein + 1,2-didodecanoyl-sn-glycerol 3-phosphate | cytosol | 2.3.1.51 | - | -
CDP-diacylglycerol synthetase (n-C12:0) | CTP + H+ + 1,2-didodecanoyl-sn-glycerol 3-phosphate -> CDP-1,2-didodecanoylglycerol + Diphosphate | cytosol | 2.7.7.41 | WP_082364998.1 | -
Phosphatidylglycerol synthase (n-C12:0) | CDP-1,2-didodecanoylglycerol + Glycerol 3-phosphate -> CMP + H+ + Phosphatidylglycerophosphate (didodecanoyl, n-C12:0) | cytosol | 2.7.8.5 | WP_054209851.1 or WP_054211309.1 | -
Phosphatidylserine syntase (n-C12:0) | CDP-1,2-didodecanoylglycerol + L-Serine -> CMP + H+ + Phosphatidylserine (didodecanoyl, n-C12:0) | cytosol | 2.7.8.8 | - | -
Phosphatidylserine decarboxylase (n-C12:0) | H+ + Phosphatidylserine (didodecanoyl, n-C12:0) -> CO2 + Phosphatidylethanolamine (didodecanoyl, n-C12:0) | cytosol | 4.1.1.65 | WP_054209539.1 | -
Acyl-(acyl carrier protein):phosphate acyltransferase (C14:0) | H+ + Myristoyl-ACP (n-C14:0ACP) + Phosphate -> Acyl carrier protein + Tetradecanoyl-phosphate (n-C14:0) | cytosol | - | WP_082365286.1 or (WP_054207921.1 and WP_082365286.1) | -
Acyl-phosphate:glycerol-3-phosphate acyltransferase (C14:0) | Glycerol 3-phosphate + Tetradecanoyl-phosphate (n-C14:0) -> 1-tetradecanoyl-sn-glycerol 3-phosphate + H+ + Phosphate | cytosol | - | WP_054207794.1 | -
1-tetradecanoyl-sn-glycerol 3-phosphate O-acyltransferase (n-C14:0) | 1-tetradecanoyl-sn-glycerol 3-phosphate + Myristoyl-ACP (n-C14:0ACP) -> Acyl carrier protein + 1,2-ditetradecanoyl-sn-glycerol 3-phosphate | cytosol | 2.3.1.51 | - | -
CDP-diacylglycerol synthetase (n-C14:0) | CTP + H+ + 1,2-ditetradecanoyl-sn-glycerol 3-phosphate -> CDP-1,2-ditetradecanoylglycerol + Diphosphate | cytosol | 2.7.7.41 | WP_082364998.1 | -
Phosphatidylglycerol synthase (n-C14:0) | CDP-1,2-ditetradecanoylglycerol + Glycerol 3-phosphate -> CMP + H+ + Phosphatidylglycerophosphate (ditetradecanoyl, n-C14:0) | cytosol | - | WP_054209851.1 or WP_054211309.1 | -
Phosphatidylserine syntase (n-C14:0) | CDP-1,2-ditetradecanoylglycerol + L-Serine -> CMP + H+ + Phosphatidylserine (ditetradecanoyl, n-C14:0) | cytosol | - | - | -
Phosphatidylserine decarboxylase (n-C14:0) | H+ + Phosphatidylserine (ditetradecanoyl, n-C14:0) -> CO2 + Phosphatidylethanolamine (ditetradecanoyl, n-C14:0) | cytosol | - | WP_054209539.1 | -
Acyl-(acyl carrier protein):phosphate acyltransferase (C14:1) | H+ + Phosphate + Cis-tetradec-7-enoyl-[acyl-carrier protein] (n-C14:1) -> Acyl carrier protein + Tetradecanoyl-phosphate (n-C14:1) | cytosol | - | WP_082365286.1 or (WP_054207921.1 and WP_082365286.1) | -
Acyl-phosphate:glycerol-3-phosphate acyltransferase (C14:1) | Glycerol 3-phosphate + Tetradecanoyl-phosphate (n-C14:1) -> 1-tetradec-7-enoyl-sn-glycerol 3-phosphate + H+ + Phosphate | cytosol | - | WP_054207794.1 | -
1-tetradec-7-enoyl-sn-glycerol 3-phosphate O-acyltransferase (n-C14:1) | 1-tetradec-7-enoyl-sn-glycerol 3-phosphate + Cis-tetradec-7-enoyl-[acyl-carrier protein] (n-C14:1) -> Acyl carrier protein + 1,2-ditetradec-7-enoyl-sn-glycerol 3-phosphate | cytosol | 2.3.1.51 | - | -
CDP-diacylglycerol synthetase (n-C14:1) | CTP + H+ + 1,2-ditetradec-7-enoyl-sn-glycerol 3-phosphate -> CDP-1,2-ditetradec-7-enoylglycerol + Diphosphate | cytosol | 2.7.7.41 | WP_082364998.1 | -
Phosphatidylglycerol synthase (n-C14:1) | CDP-1,2-ditetradec-7-enoylglycerol + Glycerol 3-phosphate -> CMP + H+ + Phosphatidylglycerophosphate (ditetradec-7-enoyl, n-C14:1) | cytosol | - | WP_054209851.1 or WP_054211309.1 | -
Phosphatidylserine syntase (n-C14:1) | CDP-1,2-ditetradec-7-enoylglycerol + L-Serine -> CMP + H+ + Phosphatidylserine (ditetradec-7-enoyl, n-C14:1) | cytosol | - | - | -
Phosphatidylserine decarboxylase (n-C14:1) | H+ + Phosphatidylserine (ditetradec-7-enoyl, n-C14:1) -> CO2 + Phosphatidylethanolamine (ditetradec-7-enoyl, n-C14:1) | cytosol | - | WP_054209539.1 | -
Acyl-(acyl carrier protein):phosphate acyltransferase (C16:0) | H+ + Palmitoyl-ACP (n-C16:0ACP) + Phosphate -> Acyl carrier protein + Hexadecanoyl-phosphate (n-C16:0) | cytosol | - | WP_082365286.1 or (WP_054207921.1 and WP_082365286.1) | -
Acyl-phosphate:glycerol-3-phosphate acyltransferase (C16:0) | Glycerol 3-phosphate + Hexadecanoyl-phosphate (n-C16:0) -> 1-hexadecanoyl-sn-glycerol 3-phosphate + H+ + Phosphate | cytosol | - | WP_054207794.1 | -
1-hexadecanoyl-sn-glycerol 3-phosphate O-acyltransferase (n-C16:0) | 1-hexadecanoyl-sn-glycerol 3-phosphate + Palmitoyl-ACP (n-C16:0ACP) -> Acyl carrier protein + 1,2-dihexadecanoyl-sn-glycerol 3-phosphate | cytosol | 2.3.1.51 | - | -
CDP-diacylglycerol synthetase (n-C16:0) | CTP + H+ + 1,2-dihexadecanoyl-sn-glycerol 3-phosphate -> CDP-1,2-dihexadecanoylglycerol + Diphosphate | cytosol | 2.7.7.41 | WP_082364998.1 | -
Phosphatidylglycerol synthase (n-C16:0) | CDP-1,2-dihexadecanoylglycerol + Glycerol 3-phosphate -> CMP + H+ + Phosphatidylglycerophosphate (dihexadecanoyl, n-C16:0) | cytosol | 2.7.8.5 | WP_054209851.1 or WP_054211309.1 | -
Phosphatidylserine syntase (n-C16:0) | CDP-1,2-dihexadecanoylglycerol + L-Serine -> CMP + H+ + Phosphatidylserine (dihexadecanoyl, n-C16:0) | cytosol | 2.7.8.8 | WP_054209540.1 | -
Phosphatidylserine decarboxylase (n-C16:0) | H+ + Phosphatidylserine (dihexadecanoyl, n-C16:0) -> CO2 + Phosphatidylethanolamine (dihexadecanoyl, n-C16:0) | cytosol | 4.1.1.65 | WP_054209539.1 | -
Acyl-(acyl carrier protein):phosphate acyltransferase (C16:1) | H+ + Cis-hexadec-9-enoyl-[acyl-carrier protein] (n-C16:1) + Phosphate -> Acyl carrier protein + Hexadecanoyl-phosphate (n-C16:1) | cytosol | - | WP_082365286.1 or (WP_054207921.1 and WP_082365286.1) | -
Acyl-phosphate:glycerol-3-phosphate acyltransferase (C16:1) | Glycerol 3-phosphate + Hexadecanoyl-phosphate (n-C16:1) -> 1-hexadec-9-enoyl-sn-glycerol 3-phosphate + H+ + Phosphate | cytosol | - | WP_054207794.1 | -
1-hexadec-7-enoyl-sn-glycerol 3-phosphate O-acyltransferase (n-C16:1) | 1-hexadec-9-enoyl-sn-glycerol 3-phosphate + Cis-hexadec-9-enoyl-[acyl-carrier protein] (n-C16:1) -> Acyl carrier protein + 1,2-dihexadec-9-enoyl-sn-glycerol 3-phosphate | cytosol | 2.3.1.51 | - | -
CDP-diacylglycerol synthetase (n-C16:1) | CTP + H+ + 1,2-dihexadec-9-enoyl-sn-glycerol 3-phosphate -> CDP-1,2-dihexadec-9-enoylglycerol + Diphosphate | cytosol | 2.7.7.41 | WP_082364998.1 | -
Phosphatidylglycerol synthase (n-C16:1) | CDP-1,2-dihexadec-9-enoylglycerol + Glycerol 3-phosphate -> CMP + H+ + Phosphatidylglycerophosphate (dihexadec-9-enoyl, n-C16:1) | cytosol | 2.7.8.5 | WP_054209851.1 or WP_054211309.1 | -
Phosphatidylserine syntase (n-C16:1) | CDP-1,2-dihexadec-9-enoylglycerol + L-Serine -> CMP + H+ + Phosphatidylserine (dihexadec-9-enoyl, n-C16:1) | cytosol | 2.7.8.8 | - | -
Phosphatidylserine decarboxylase (n-C16:1) | H+ + Phosphatidylserine (dihexadec-9-enoyl, n-C16:1) -> CO2 + Phosphatidylethanolamine (dihexadec-9enoyl, n-C16:1) | cytosol | 4.1.1.65 | WP_054209539.1 | -
Acyl-(acyl carrier protein):phosphate acyltransferase (C18:0) | H+ + Octadecanoyl-ACP (n-C18:0ACP) + Phosphate -> Acyl carrier protein + Octadecanoyl-phosphate (n-C18:0) | cytosol | - | WP_082365286.1 or (WP_054207921.1 and WP_082365286.1) | -
Acyl-phosphate:glycerol-3-phosphate acyltransferase (C18:0) | Glycerol 3-phosphate + Octadecanoyl-phosphate (n-C18:0) -> 1-octadecanoyl-sn-glycerol 3-phosphate + H+ + Phosphate | cytosol | - | WP_054207794.1 | -
1-octadecanoyl-sn-glycerol 3-phosphate O-acyltransferase (n-C18:0) | 1-octadecanoyl-sn-glycerol 3-phosphate + Octadecanoyl-ACP (n-C18:0ACP) -> Acyl carrier protein + 1,2-dioctadecanoyl-sn-glycerol 3-phosphate | cytosol | 2.3.1.51 | - | -
CDP-diacylglycerol synthetase (n-C18:0) | CTP + H+ + 1,2-dioctadecanoyl-sn-glycerol 3-phosphate -> CDP-1,2-dioctadecanoylglycerol + Diphosphate | cytosol | 2.7.7.41 | WP_082364998.1 | -
Phosphatidylglycerol synthase (n-C18:0) | CDP-1,2-dioctadecanoylglycerol + Glycerol 3-phosphate -> CMP + H+ + Phosphatidylglycerophosphate (dioctadecanoyl, n-C18:0) | cytosol | 2.7.8.5 | WP_054209851.1 or WP_054211309.1 | -
Phosphatidylserine syntase (n-C18:0) | CDP-1,2-dioctadecanoylglycerol + L-Serine -> CMP + H+ + Phosphatidylserine (dioctadecanoyl, n-C18:0) | cytosol | 2.7.8.8 | WP_054209540.1 | -
Phosphatidylserine decarboxylase (n-C18:0) | H+ + Phosphatidylserine (dioctadecanoyl, n-C18:0) -> CO2 + Phosphatidylethanolamine (dioctadecanoyl, n-C18:0) | cytosol | 4.1.1.65 | WP_054209539.1 | -
Acyl-(acyl carrier protein):phosphate acyltransferase (C18:1) | H+ + Cis-octadec-11-enoyl-[acyl-carrier protein] (n-C18:1) + Phosphate -> Acyl carrier protein + Octadecanoyl-phosphate (n-C18:1) | cytosol | - | WP_082365286.1 or (WP_054207921.1 and WP_082365286.1) | -
Acyl-phosphate:glycerol-3-phosphate acyltransferase (C18:1) | Glycerol 3-phosphate + Octadecanoyl-phosphate (n-C18:1) -> 1-octadec-11-enoyl-sn-glycerol 3-phosphate + H+ + Phosphate | cytosol | - | WP_054207794.1 | -
1-octadec-7-enoyl-sn-glycerol 3-phosphate O-acyltransferase (n-C18:1) | 1-octadec-11-enoyl-sn-glycerol 3-phosphate + Cis-octadec-11-enoyl-[acyl-carrier protein] (n-C18:1) -> Acyl carrier protein + 1,2-dioctadec-11-enoyl-sn-glycerol 3-phosphate | cytosol | 2.3.1.51 | - | -
CDP-diacylglycerol synthetase (n-C18:1) | CTP + H+ + 1,2-dioctadec-11-enoyl-sn-glycerol 3-phosphate -> CDP-1,2-dioctadec-11-enoylglycerol + Diphosphate | cytosol | 2.7.7.41 | WP_082364998.1 | -
Phosphatidylglycerol synthase (n-C18:1) | CDP-1,2-dioctadec-11-enoylglycerol + Glycerol 3-phosphate -> CMP + H+ + Phosphatidylglycerophosphate (dioctadec-11-enoyl, n-C18:1) | cytosol | 2.7.8.5 | WP_054209851.1 or WP_054211309.1 | -
Phosphatidylserine syntase (n-C18:1) | CDP-1,2-dioctadec-11-enoylglycerol + L-Serine -> CMP + H+ + Phosphatidylserine (dioctadec-11-enoyl, n-C18:1) | cytosol | 2.7.8.8 | - | -
Phosphatidylserine decarboxylase (n-C18:1) | H+ + Phosphatidylserine (dioctadec-11-enoyl, n-C18:1) -> CO2 + Phosphatidylethanolamine (dioctadec-11-enoyl, n-C18:1) | cytosol | 4.1.1.65 | WP_054209539.1 | -
Aldose reductase (acetol) | Acetol + H+ + NADH -> (R)-Propane-1,2-diol + NAD+ | cytosol | - | - | -
Glycerophosphodiester phosphodiesterase (Glycerophosphocholine) | Sn-Glycero-3-phosphocholine + H2O -> Choline + Glycerol 3-phosphate + H+ | cytosol | 3.1.4.46 | WP_054208704.1 | -
Glycerol-3-phosphate dehydrogenase (NAD) | Glycerol 3-phosphate + NAD+ <-> Dihydroxyacetone phosphate + H+ + NADH | cytosol | 1.1.1.94 | WP_054208059.1 or WP_054210053.1 | -
Glycerol-3-phosphate dehydrogenase (NADP) | Dihydroxyacetone phosphate + H+ + NADPH -> Glycerol 3-phosphate + NADP+ | cytosol | 1.1.1.94 | WP_054210053.1 | -
Glycerophosphodiester phosphodiesterase (Glycerophosphoserine) | Glycerophosphoserine + H2O -> Glycerol 3-phosphate + H+ + L-Serine | cytosol | 3.1.4.46 | WP_054208704.1 | -
Glycerophosphodiester phosphodiesterase (Glycerophosphoinositol) | Sn-Glycero-3-phospho-1-inositol + H2O -> Glycerol 3-phosphate + H+ + Myo-Inositol | cytosol | 3.1.4.44 | WP_054208704.1 | -
Lysophospholipase L2 (2-acylglycerophosphoethanolamine, n-C12:0) | 2-Acyl-sn-glycero-3-phosphoethanolamine (n-C12:0) + H2O -> Dodecanoate (n-C12:0) + Sn-Glycero-3-phosphoethanolamine + H+ | cytosol | - | WP_054210948.1 | -
2-acyl-glycerophospho-ethanolamine acyltransferase (n-C12:0) | 2-Acyl-sn-glycero-3-phosphoethanolamine (n-C12:0) + ATP + Dodecanoate (n-C12:0) -> AMP + Phosphatidylethanolamine (didodecanoyl, n-C12:0) + Diphosphate | cytosol | - | WP_054208435.1 | -
2-acyl-glycerophospho-glycerol acyltransferase (n-C12:0) | 2-Acyl-sn-glycero-3-phosphoglycerol (n-C12:0) + ATP + Dodecanoate (n-C12:0) -> AMP + Phosphatidylglycerol (didodecanoyl, n-C12:0) + Diphosphate | cytosol | - | WP_054208435.1 | -
Glycerophosphodiester phosphodiesterase (Glycerophosphoethanolamine) | Sn-Glycero-3-phosphoethanolamine + H2O -> Ethanolamine + Glycerol 3-phosphate + H+ | cytosol | 3.1.4.46 | WP_054208704.1 or WP_054211932.1 | -
Lysophospholipase L2 (2-acylglycerophosphoethanolamine, n-C14:0) | 2-Acyl-sn-glycero-3-phosphoethanolamine (n-C14:0) + H2O -> Sn-Glycero-3-phosphoethanolamine + H+ + Tetradecanoate (n-C14:0) | cytosol | - | WP_054210948.1 | -
2-acyl-glycerophospho-ethanolamine acyltransferase (n-C14:0) | 2-Acyl-sn-glycero-3-phosphoethanolamine (n-C14:0) + ATP + Tetradecanoate (n-C14:0) -> AMP + Phosphatidylethanolamine (ditetradecanoyl, n-C14:0) + Diphosphate | cytosol | - | WP_054208435.1 | -
2-acyl-glycerophospho-glycerol acyltransferase (n-C14:0) | 2-Acyl-sn-glycero-3-phosphoglycerol (n-C14:0) + ATP + Tetradecanoate (n-C14:0) -> AMP + Phosphatidylglycerol (ditetradecanoyl, n-C14:0) + Diphosphate | cytosol | - | WP_054208435.1 | -
Lysophospholipase L2 (2-acylglycerophosphoethanolamine, n-C14:1) | 2-Acyl-sn-glycero-3-phosphoethanolamine (n-C14:1) + H2O -> Sn-Glycero-3-phosphoethanolamine + H+ + Tetradecenoate (n-C14:1) | cytosol | - | WP_054210948.1 | -
2-acyl-glycerophospho-ethanolamine acyltransferase (n-C14:1) | 2-Acyl-sn-glycero-3-phosphoethanolamine (n-C14:1) + ATP + Tetradecenoate (n-C14:1) -> AMP + Phosphatidylethanolamine (ditetradec-7-enoyl, n-C14:1) + Diphosphate | cytosol | - | WP_054208435.1 | -
2-acyl-glycerophospho-glycerol acyltransferase (n-C14:1) | 2-Acyl-sn-glycero-3-phosphoglycerol (n-C14:1) + ATP + Tetradecenoate (n-C14:1) -> AMP + Phosphatidylglycerol (ditetradec-7-enoyl, n-C14:1) + Diphosphate | cytosol | - | WP_054208435.1 | -
Lysophospholipase L2 (2-acylglycerophosphoethanolamine, n-C16:0) | 2-Acyl-sn-glycero-3-phosphoethanolamine (n-C16:0) + H2O -> Sn-Glycero-3-phosphoethanolamine + H+ + Hexadecanoate (n-C16:0) | cytosol | 3.1.1.5 | WP_054210948.1 | -
2-acyl-glycerophospho-ethanolamine acyltransferase (n-C16:0) | 2-Acyl-sn-glycero-3-phosphoethanolamine (n-C16:0) + ATP + Hexadecanoate (n-C16:0) -> AMP + Phosphatidylethanolamine (dihexadecanoyl, n-C16:0) + Diphosphate | cytosol | 2.3.1.40 | WP_054208435.1 | -
2-acyl-glycerophospho-glycerol acyltransferase (n-C16:0) | 2-Acyl-sn-glycero-3-phosphoglycerol (n-C16:0) + ATP + Hexadecanoate (n-C16:0) -> AMP + Phosphatidylglycerol (dihexadecanoyl, n-C16:0) + Diphosphate | cytosol | - | WP_054208435.1 | -
Lysophospholipase L2 (2-acylglycerophosphoethanolamine, n-C16:1) | 2-Acyl-sn-glycero-3-phosphoethanolamine (n-C16:1) + H2O -> Sn-Glycero-3-phosphoethanolamine + H+ + Hexadecenoate (n-C16:1) | cytosol | - | WP_054210948.1 | -
2-acyl-glycerophospho-ethanolamine acyltransferase (n-C16:1) | 2-Acyl-sn-glycero-3-phosphoethanolamine (n-C16:1) + ATP + Hexadecenoate (n-C16:1) -> AMP + Phosphatidylethanolamine (dihexadec-9enoyl, n-C16:1) + Diphosphate | cytosol | - | WP_054208435.1 | -
2-acyl-glycerophospho-glycerol acyltransferase (n-C16:1) | 2-Acyl-sn-glycero-3-phosphoglycerol (n-C16:1) + ATP + Hexadecenoate (n-C16:1) -> AMP + Phosphatidylglycerol (dihexadec-9-enoyl, n-C16:1) + Diphosphate | cytosol | - | WP_054208435.1 | -
Lysophospholipase L2 (2-acylglycerophosphoethanolamine, n-C18:0) | 2-Acyl-sn-glycero-3-phosphoethanolamine (n-C18:0) + H2O -> Sn-Glycero-3-phosphoethanolamine + H+ + Octadecanoate (n-C18:0) | cytosol | 3.1.1.5 | WP_054210948.1 | -
2-acyl-glycerophospho-ethanolamine acyltransferase (n-C18:0) | 2-Acyl-sn-glycero-3-phosphoethanolamine (n-C18:0) + ATP + Octadecanoate (n-C18:0) -> AMP + Phosphatidylethanolamine (dioctadecanoyl, n-C18:0) + Diphosphate | cytosol | 2.3.1.40 | WP_054208435.1 | -
2-acyl-glycerophospho-glycerol acyltransferase (n-C18:0) | 2-Acyl-sn-glycero-3-phosphoglycerol (n-C18:0) + ATP + Octadecanoate (n-C18:0) -> AMP + Phosphatidylglycerol (dioctadecanoyl, n-C18:0) + Diphosphate | cytosol | - | WP_054208435.1 | -
Lysophospholipase L2 (2-acylglycerophosphoethanolamine, n-C18:1) | 2-Acyl-sn-glycero-3-phosphoethanolamine (n-C18:1) + H2O -> Sn-Glycero-3-phosphoethanolamine + H+ + Octadecenoate (n-C18:1) | cytosol | - | WP_054210948.1 | -
2-acyl-glycerophospho-ethanolamine acyltransferase (n-C18:1) | 2-Acyl-sn-glycero-3-phosphoethanolamine (n-C18:1) + ATP + Octadecenoate (n-C18:1) -> AMP + Phosphatidylethanolamine (dioctadec-11-enoyl, n-C18:1) + Diphosphate | cytosol | - | WP_054208435.1 | -
2-acyl-glycerophospho-glycerol acyltransferase (n-C18:1) | 2-Acyl-sn-glycero-3-phosphoglycerol (n-C18:1) + ATP + Octadecenoate (n-C18:1) -> AMP + Phosphatidylglycerol (dioctadec-11-enoyl, n-C18:1) + Diphosphate | cytosol | - | WP_054208435.1 | -
Lysophospholipase L2 (2-acylglycerophosphoglycerol, n-C12:0) | 2-Acyl-sn-glycero-3-phosphoglycerol (n-C12:0) + H2O -> Dodecanoate (n-C12:0) + Glycerophosphoglycerol + H+ | cytosol | - | WP_054210948.1 | -
Glycerophosphodiester phosphodiesterase (Glycerophosphoglycerol) | Glycerophosphoglycerol + H2O -> Glycerol + Glycerol 3-phosphate + H+ | cytosol | 3.1.4.46 | WP_054208704.1 | -
Lysophospholipase L2 (2-acylglycerophosphoglycerol, n-C14:0) | 2-Acyl-sn-glycero-3-phosphoglycerol (n-C14:0) + H2O -> Glycerophosphoglycerol + H+ + Tetradecanoate (n-C14:0) | cytosol | - | WP_054210948.1 | -
Lysophospholipase L2 (2-acylglycerophosphoglycerol, n-C14:1) | 2-Acyl-sn-glycero-3-phosphoglycerol (n-C14:1) + H2O -> Glycerophosphoglycerol + H+ + Tetradecenoate (n-C14:1) | cytosol | - | WP_054210948.1 | -
Lysophospholipase L2 (2-acylglycerophosphoglycerol, n-C16:0) | 2-Acyl-sn-glycero-3-phosphoglycerol (n-C16:0) + H2O -> Glycerophosphoglycerol + H+ + Hexadecanoate (n-C16:0) | cytosol | - | WP_054210948.1 | -
Lysophospholipase L2 (2-acylglycerophosphoglycerol, n-C16:1) | 2-Acyl-sn-glycero-3-phosphoglycerol (n-C16:1) + H2O -> Glycerophosphoglycerol + H+ + Hexadecenoate (n-C16:1) | cytosol | - | WP_054210948.1 | -
Lysophospholipase L2 (2-acylglycerophosphoglycerol, n-C18:0) | 2-Acyl-sn-glycero-3-phosphoglycerol (n-C18:0) + H2O -> Glycerophosphoglycerol + H+ + Octadecanoate (n-C18:0) | cytosol | - | WP_054210948.1 | -
Lysophospholipase L2 (2-acylglycerophosphoglycerol, n-C18:1) | 2-Acyl-sn-glycero-3-phosphoglycerol (n-C18:1) + H2O -> Glycerophosphoglycerol + H+ + Octadecenoate (n-C18:1) | cytosol | - | WP_054210948.1 | -
Phosphatidylglycerol phosphate phosphatase (periplasm, n-C14:0) | H2O + Phosphatidylglycerophosphate (didodecanoyl, n-C12:0) -> Phosphatidylglycerol (didodecanoyl, n-C12:0) + Phosphate | periplasm | 3.1.3.27 | - | -
Cardiolipin synthase (periplasmic, n-C12:0) | 2 Phosphatidylglycerol (didodecanoyl, n-C12:0) <-> Cardiolipin (tetradodecanoyl, n-C12:0) + Glycerol | periplasm | - | WP_054208780.1 | -
Cardiolipin hydrolase (periplasm, n-C12:0) | Cardiolipin (tetradodecanoyl, n-C12:0) + H2O -> H+ + 1,2-didodecanoyl-sn-glycerol 3-phosphate + Phosphatidylglycerol (didodecanoyl, n-C12:0) | periplasm | - | - | -
Phospholipase A2 (phosphatidate, n-C12:0) (periplasm) | H2O + 1,2-didodecanoyl-sn-glycerol 3-phosphate -> 1-dodecanoyl-sn-glycerol 3-phosphate + Dodecanoate (n-C12:0) + H+ | periplasm | 3.1.1.4 | - | -
Lysophospholipase L1 (2-acylglycerophosphotidate, n-C12:0) (periplasm) | 1-dodecanoyl-sn-glycerol 3-phosphate + H2O -> Dodecanoate (n-C12:0) + Glycerol 3-phosphate + H+ | periplasm | 3.1.1.5 | WP_082365567.1 | -
Phospholipase A1 (phosphatidylglycerol, n-C12:0) (periplasm) | H2O + Phosphatidylglycerol (didodecanoyl, n-C12:0) -> 2-Acyl-sn-glycero-3-phosphoglycerol (n-C12:0) + Dodecanoate (n-C12:0) + H+ | periplasm | - | - | -
Cardiolipin synthase (periplasmic, n-C14:0) | 2 Phosphatidylglycerol (ditetradecanoyl, n-C14:0) <-> Cardiolipin (tetratetradecanoyl, n-C14:0) + Glycerol | periplasm | - | WP_054208780.1 | -
Cardiolipin hydrolase (periplasm, n-C14:0) | Cardiolipin (tetratetradecanoyl, n-C14:0) + H2O -> H+ + 1,2-ditetradecanoyl-sn-glycerol 3-phosphate + Phosphatidylglycerol (ditetradecanoyl, n-C14:0) | periplasm | - | - | -
Phospholipase A2 (phosphatidate, n-C14:0) (periplasm) | H2O + 1,2-ditetradecanoyl-sn-glycerol 3-phosphate -> 1-tetradecanoyl-sn-glycerol 3-phosphate + H+ + Tetradecanoate (n-C14:0) | periplasm | 3.1.1.4 | - | -
Lysophospholipase L1 (2-acylglycerophosphotidate, n-C14:0) (periplasm) | 1-tetradecanoyl-sn-glycerol 3-phosphate + H2O -> Glycerol 3-phosphate + H+ + Tetradecanoate (n-C14:0) | periplasm | 3.1.1.5 | WP_082365567.1 | -
Phospholipase A1 (phosphatidylglycerol, n-C14:0) (periplasm) | H2O + Phosphatidylglycerol (ditetradecanoyl, n-C14:0) -> 2-Acyl-sn-glycero-3-phosphoglycerol (n-C14:0) + H+ + Tetradecanoate (n-C14:0) | periplasm | - | - | -
Cardiolipin synthase (periplasmic, n-C14:1) | 2 Phosphatidylglycerol (ditetradec-7-enoyl, n-C14:1) <-> Cardiolipin (tetratetradec-7-enoyl, n-C14:1) + Glycerol | periplasm | - | WP_054208780.1 | -
Cardiolipin hydrolase (periplasm, n-C14:1) | Cardiolipin (tetratetradec-7-enoyl, n-C14:1) + H2O -> H+ + 1,2-ditetradec-7-enoyl-sn-glycerol 3-phosphate + Phosphatidylglycerol (ditetradec-7-enoyl, n-C14:1) | periplasm | - | - | -
Phospholipase A2 (phosphatidate, n-C14:1) (periplasm) | H2O + 1,2-ditetradec-7-enoyl-sn-glycerol 3-phosphate -> 1-tetradec-7-enoyl-sn-glycerol 3-phosphate + H+ + Tetradecenoate (n-C14:1) | periplasm | 3.1.1.4 | - | -
Lysophospholipase L1 (2-acylglycerophosphotidate, n-C14:1) (periplasm) | 1-tetradec-7-enoyl-sn-glycerol 3-phosphate + H2O -> Glycerol 3-phosphate + H+ + Tetradecenoate (n-C14:1) | periplasm | 3.1.1.5 | WP_082365567.1 | -
Phospholipase A1 (phosphatidylglycerol, n-C14:1) (periplasm) | H2O + Phosphatidylglycerol (ditetradec-7-enoyl, n-C14:1) -> 2-Acyl-sn-glycero-3-phosphoglycerol (n-C14:1) + H+ + Tetradecenoate (n-C14:1) | periplasm | - | - | -
Cardiolipin synthase (periplasmic, n-C16:0) | 2 Phosphatidylglycerol (dihexadecanoyl, n-C16:0) <-> Cardiolipin (tetrahexadecanoyl, n-C16:0) + Glycerol | periplasm | - | WP_054208780.1 | -
Cardiolipin hydrolase (periplasm, n-C16:0) | Cardiolipin (tetrahexadecanoyl, n-C16:0) + H2O -> H+ + 1,2-dihexadecanoyl-sn-glycerol 3-phosphate + Phosphatidylglycerol (dihexadecanoyl, n-C16:0) | periplasm | - | - | -
Phospholipase A2 (phosphatidate, n-C16:0) (periplasm) | H2O + 1,2-dihexadecanoyl-sn-glycerol 3-phosphate -> 1-hexadecanoyl-sn-glycerol 3-phosphate + H+ + Hexadecanoate (n-C16:0) | periplasm | 3.1.1.4 | - | -
Lysophospholipase L1 (2-acylglycerophosphotidate, n-C16:0) (periplasm) | 1-hexadecanoyl-sn-glycerol 3-phosphate + H2O -> Glycerol 3-phosphate + H+ + Hexadecanoate (n-C16:0) | periplasm | 3.1.1.5 | WP_082365567.1 | -
Phospholipase A1 (phosphatidylglycerol, n-C16:0) (periplasm) | H2O + Phosphatidylglycerol (dihexadecanoyl, n-C16:0) -> 2-Acyl-sn-glycero-3-phosphoglycerol (n-C16:0) + H+ + Hexadecanoate (n-C16:0) | periplasm | - | - | -
Phospholipase A2 (phosphatidylglycerol, n-C16:0) (periplasm) | H2O + Phosphatidylglycerol (dihexadecanoyl, n-C16:0) -> 1-Acyl-sn-glycero-3-phosphoglycerol (n-C16:0) + H+ + Hexadecanoate (n-C16:0) | periplasm | - | - | -
Lysophospholipase L1 (2-acylglycerophosphoglycerol, n-C16:0) (periplasm) | 1-Acyl-sn-glycero-3-phosphoglycerol (n-C16:0) + H2O -> Glycerophosphoglycerol + H+ + Hexadecanoate (n-C16:0) | periplasm | - | WP_082365567.1 | -
Cardiolipin synthase (periplasmic, n-C16:1) | 2 Phosphatidylglycerol (dihexadec-9-enoyl, n-C16:1) <-> Cardiolipin (tetrahexadec-9-enoyl, n-C16:1) + Glycerol | periplasm | - | WP_054208780.1 | -
Cardiolipin hydrolase (periplasm, n-C16:1) | Cardiolipin (tetrahexadec-9-enoyl, n-C16:1) + H2O -> H+ + 1,2-dihexadec-9-enoyl-sn-glycerol 3-phosphate + Phosphatidylglycerol (dihexadec-9-enoyl, n-C16:1) | periplasm | - | - | -
Phospholipase A2 (phosphatidate, n-C16:1) (periplasm) | H2O + 1,2-dihexadec-9-enoyl-sn-glycerol 3-phosphate -> 1-hexadec-9-enoyl-sn-glycerol 3-phosphate + H+ + Hexadecenoate (n-C16:1) | periplasm | - | - | -
Lysophospholipase L1 (2-acylglycerophosphotidate, n-C16:1) (periplasm) | 1-hexadec-9-enoyl-sn-glycerol 3-phosphate + H2O -> Glycerol 3-phosphate + H+ + Hexadecenoate (n-C16:1) | periplasm | - | WP_082365567.1 | -
Phospholipase A1 (phosphatidylglycerol, n-C16:1) (periplasm) | H2O + Phosphatidylglycerol (dihexadec-9-enoyl, n-C16:1) -> 2-Acyl-sn-glycero-3-phosphoglycerol (n-C16:1) + H+ + Hexadecenoate (n-C16:1) | periplasm | - | - | -
Cardiolipin synthase (periplasmic, n-C18:0) | 2 Phosphatidylglycerol (dioctadecanoyl, n-C18:0) <-> Cardiolipin (tetraoctadecanoyl, n-C18:0) + Glycerol | periplasm | - | WP_054208780.1 | -
Cardiolipin hydrolase (periplasm, n-C18:0) | Cardiolipin (tetraoctadecanoyl, n-C18:0) + H2O -> H+ + 1,2-dioctadecanoyl-sn-glycerol 3-phosphate + Phosphatidylglycerol (dioctadecanoyl, n-C18:0) | periplasm | - | - | -
Phospholipase A2 (phosphatidate, n-C18:0) (periplasm) | H2O + 1,2-dioctadecanoyl-sn-glycerol 3-phosphate -> 1-octadecanoyl-sn-glycerol 3-phosphate + H+ + Octadecanoate (n-C18:0) | periplasm | 3.1.1.4 | - | -
Lysophospholipase L1 (2-acylglycerophosphotidate, n-C18:0) (periplasm) | 1-octadecanoyl-sn-glycerol 3-phosphate + H2O -> Glycerol 3-phosphate + H+ + Octadecanoate (n-C18:0) | periplasm | 3.1.1.5 | WP_082365567.1 | -
Phospholipase A1 (phosphatidylglycerol, n-C18:0) (periplasm) | H2O + Phosphatidylglycerol (dioctadecanoyl, n-C18:0) -> 2-Acyl-sn-glycero-3-phosphoglycerol (n-C18:0) + H+ + Octadecanoate (n-C18:0) | periplasm | - | - | -
Cardiolipin synthase (periplasmic, n-C18:1) | 2 Phosphatidylglycerol (dioctadec-11-enoyl, n-C18:1) <-> Cardiolipin (tetraoctadec-11-enoyl, n-C18:1) + Glycerol | periplasm | - | WP_054208780.1 | -
Cardiolipin hydrolase (periplasm, n-C18:1) | Cardiolipin (tetraoctadec-11-enoyl, n-C18:1) + H2O -> H+ + 1,2-dioctadec-11-enoyl-sn-glycerol 3-phosphate + Phosphatidylglycerol (dioctadec-11-enoyl, n-C18:1) | periplasm | - | - | -
Phospholipase A2 (phosphatidate, n-C18:1) (periplasm) | H2O + 1,2-dioctadec-11-enoyl-sn-glycerol 3-phosphate -> 1-octadec-11-enoyl-sn-glycerol 3-phosphate + H+ + Octadecenoate (n-C18:1) | periplasm | - | - | -
Lysophospholipase L1 (2-acylglycerophosphotidate, n-C18:1) (periplasm) | 1-octadec-11-enoyl-sn-glycerol 3-phosphate + H2O -> Glycerol 3-phosphate + H+ + Octadecenoate (n-C18:1) | periplasm | - | WP_082365567.1 | -
Phospholipase A1 (phosphatidylglycerol, n-C18:1) (periplasm) | H2O + Phosphatidylglycerol (dioctadec-11-enoyl, n-C18:1) -> 2-Acyl-sn-glycero-3-phosphoglycerol (n-C18:1) + H+ + Octadecenoate (n-C18:1) | periplasm | - | - | -
Phosphatidylglycerol phosphate phosphatase (periplasm, n-C14:0) | H2O + Phosphatidylglycerophosphate (ditetradecanoyl, n-C14:0) -> Phosphatidylglycerol (ditetradecanoyl, n-C14:0) + Phosphate | periplasm | - | - | -
Phosphatidylglycerol phosphate phosphatase (periplasm, n-C14:1) | H2O + Phosphatidylglycerophosphate (ditetradec-7-enoyl, n-C14:1) -> Phosphatidylglycerol (ditetradec-7-enoyl, n-C14:1) + Phosphate | periplasm | - | - | -
Phosphatidylglycerol phosphate phosphatase (periplasm, n-C16:0) | H2O + Phosphatidylglycerophosphate (dihexadecanoyl, n-C16:0) -> Phosphatidylglycerol (dihexadecanoyl, n-C16:0) + Phosphate | periplasm | 3.1.3.27 | - | -
Phosphatidylglycerol phosphate phosphatase (periplasm, n-C16:1) | H2O + Phosphatidylglycerophosphate (dihexadec-9-enoyl, n-C16:1) -> Phosphatidylglycerol (dihexadec-9-enoyl, n-C16:1) + Phosphate | periplasm | 3.1.3.27 | - | -
Phosphatidylglycerol phosphate phosphatase (periplasm, n-C18:0) | H2O + Phosphatidylglycerophosphate (dioctadecanoyl, n-C18:0) -> Phosphatidylglycerol (dioctadecanoyl, n-C18:0) + Phosphate | periplasm | 3.1.3.27 | - | -
Phosphatidylglycerol phosphate phosphatase (periplasm, n-C18:1) | H2O + Phosphatidylglycerophosphate (dioctadec-11-enoyl, n-C18:1) -> Phosphatidylglycerol (dioctadec-11-enoyl, n-C18:1) + Phosphate | periplasm | 3.1.3.27 | - | -
Phospholipase A1 (phosphatidylethanolamine, n-C12:0) (periplasm) | H2O + Phosphatidylethanolamine (didodecanoyl, n-C12:0) -> 2-Acyl-sn-glycero-3-phosphoethanolamine (n-C12:0) + Dodecanoate (n-C12:0) + H+ | periplasm | - | - | -
Phospholipase A1 (phosphatidylethanolamine, n-C14:0) (periplasm) | H2O + Phosphatidylethanolamine (ditetradecanoyl, n-C14:0) -> 2-Acyl-sn-glycero-3-phosphoethanolamine (n-C14:0) + H+ + Tetradecanoate (n-C14:0) | periplasm | - | - | -
Phospholipase A1 (phosphatidylethanolamine, n-C14:1) (periplasm) | H2O + Phosphatidylethanolamine (ditetradec-7-enoyl, n-C14:1) -> 2-Acyl-sn-glycero-3-phosphoethanolamine (n-C14:1) + H+ + Tetradecenoate (n-C14:1) | periplasm | - | - | -
Phospholipase A1 (phosphatidylethanolamine, n-C16:1) (periplasm) | H2O + Phosphatidylethanolamine (dihexadec-9enoyl, n-C16:1) -> 2-Acyl-sn-glycero-3-phosphoethanolamine (n-C16:1) + H+ + Hexadecenoate (n-C16:1) | periplasm | - | - | -
Phospholipase A1 (phosphatidylethanolamine, n-C18:1) (periplasm) | H2O + Phosphatidylethanolamine (dioctadec-11-enoyl, n-C18:1) -> 2-Acyl-sn-glycero-3-phosphoethanolamine (n-C18:1) + H+ + Octadecenoate (n-C18:1) | periplasm | - | - | -
Phospholipase A2 (phosphatidylethanolamine, n-C16:0) (periplasm) | H2O + Phosphatidylethanolamine (dihexadecanoyl, n-C16:0) -> 1-Acyl-sn-glycero-3-phosphoethanolamine (n-C16:0) + H+ + Hexadecanoate (n-C16:0) | periplasm | - | - | -
Lysophospholipase L1 (2-acylglycerophosphoethanolamine, n-C16:0) (periplasm) | 1-Acyl-sn-glycero-3-phosphoethanolamine (n-C16:0) + H2O -> Sn-Glycero-3-phosphoethanolamine + H+ + Hexadecanoate (n-C16:0) | periplasm | - | WP_082365567.1 | -
Phospholipase A2 (phosphatidylethanolamine, n-C18:0) (periplasm) | H2O + Phosphatidylethanolamine (dioctadecanoyl, n-C18:0) -> 1-Acyl-sn-glycero-3-phosphoethanolamine (n-C18:0) + H+ + Octadecanoate (n-C18:0) | periplasm | - | - | -
Lysophospholipase L1 (2-acylglycerophosphoethanolamine, n-C18:0) (periplasm) | 1-Acyl-sn-glycero-3-phosphoethanolamine (n-C18:0) + H2O -> Sn-Glycero-3-phosphoethanolamine + H+ + Octadecanoate (n-C18:0) | periplasm | - | WP_082365567.1 | -

Genes: WP_054208435.1, WP_082365286.1, WP_054207921.1, WP_054207794.1, WP_054208780.1, WP_082364998.1, WP_054208059.1, WP_054210053.1, WP_054208704.1, WP_054211932.1, WP_082365567.1, WP_054210948.1, WP_054209851.1, WP_054211309.1, WP_054209539.1, WP_054209540.1